Organism: Billgrantia tianxiuensis. Proteins placed by automatic annotation (unreviewed entries).

Sub-pathway: glycine from L-threonine
Step 1 of 2: L-threonine 3-dehydrogenase (EC 1.1.1.103). Genes: tdh (EKK97_19540, A0A6I6STZ8)
  L-threonine + NAD(+) = (2S)-2-amino-3-oxobutanoate + NADH + H(+) [RHEA:13161]
Step 2 of 2: glycine C-acetyltransferase (EC 2.3.1.29). Genes: kbl (EKK97_19545, A0A6I6SKU8)
  glycine + acetyl-CoA = (2S)-2-amino-3-oxobutanoate + CoA [RHEA:20736]

Pathway: L-threonine degradation via oxydo-reductase pathway (amino-acid degradation) in Billgrantia tianxiuensis.
